Glyoxylate cycle in Sphingomonas melonis

Class: Carbohydrate metabolism. Proteins placed by automatic annotation (unreviewed entries).

Sub-pathway: (S)-malate from isocitrate
Step 2 of 2: malate synthase (EC 2.3.3.9). Genes: glcB (HD841_002112, A0A7Y9K1W1)
  glyoxylate + acetyl-CoA + H2O = (S)-malate + CoA + H(+) [RHEA:18181]
